# Chromatin organisation > DNA methylation > RNA-directed DNA methylation (RdDM) pathway > ssRNA polymerase (RDR2)

Organism: Oryza brachyantha
Source: MapMan bin assignment (PLAZA 5.0)

Genes assigned to this bin (1):
- OB04G22710

Identifier: 12.5.1.9
Parent bin: Chromatin organisation > DNA methylation > RNA-directed DNA methylation (RdDM) pathway
